Glycolysis / Gluconeogenesis - Streptococcus didelphis
KEGG pathway sdid00010
Organism: Streptococcus didelphis (Prokaryotes > Bacteria > Bacilli > Streptococcus)
Projected from a reference pathway through KEGG orthologs, so not all of it need apply to this organism.
Only part of this genome's gene assignments is listed here.
Class: Metabolism > Carbohydrate metabolism

[Glycolysis (Embden-Meyerhof pathway), glucose => pyruvate (module M00001, partly present)]
Step 1: alpha-D-Glucose => alpha-D-Glucose 6-phosphate. Reaction R01786 or R02189 or R09085.
Step 2: alpha-D-Glucose 6-phosphate <=> D-Fructose 6-phosphate. Reaction R13199.
Step 3: D-Fructose 6-phosphate => D-Fructose 1,6-bisphosphate. ATP + D-Fructose 6-phosphate <=> ADP + D-Fructose 1,6-bisphosphate (R00756, EC 2.7.1.11). Catalysed by 6-phosphofructokinase 1: pfkA (N1495_04895).
Step 4: D-Fructose 1,6-bisphosphate <=> Glycerone phosphate + D-Glyceraldehyde 3-phosphate (R01068, EC 4.1.2.13). Catalysed by fructose-bisphosphate aldolase, class II: N1495_00270.
Step 5: Glycerone phosphate <=> D-Glyceraldehyde 3-phosphate. D-Glyceraldehyde 3-phosphate <=> Glycerone phosphate (R01015, EC 5.3.1.1). Catalysed by triosephosphate isomerase (TIM): tpiA (N1495_06565).
Step 6: D-Glyceraldehyde 3-phosphate <=> 3-Phospho-D-glyceroyl phosphate. D-Glyceraldehyde 3-phosphate + Orthophosphate + NAD+ <=> 3-Phospho-D-glyceroyl phosphate + NADH + H+ (R01061, EC 1.2.1.12). Catalysed by glyceraldehyde 3-phosphate dehydrogenase (phosphorylating): gap (N1495_01820).
Step 7: 3-Phospho-D-glyceroyl phosphate <=> 3-Phospho-D-glycerate. Reaction R01512.
Step 8: 3-Phospho-D-glycerate <=> 2-Phospho-D-glycerate. 2-Phospho-D-glycerate <=> 3-Phospho-D-glycerate (R01518, EC 5.4.2.11). Catalysed by 2,3-bisphosphoglycerate-dependent phosphoglycerate mutase: N1495_03700.
Step 9: 2-Phospho-D-glycerate <=> Phosphoenolpyruvate. 2-Phospho-D-glycerate <=> Phosphoenolpyruvate + H2O (R00658, EC 4.2.1.11). Catalysed by enolase 1/2/3: eno (N1495_06340).
Step 10: Phosphoenolpyruvate => Pyruvate. ATP + Pyruvate <=> ADP + Phosphoenolpyruvate (R00200, EC 2.7.1.40). Catalysed by pyruvate kinase: pyk (N1495_04900).

[Further reactions]
  Enzyme N6-(dihydrolipoyl)lysine <=> Enzyme N6-(lipoyl)lysine. Enzyme N6-(dihydrolipoyl)lysine + NAD+ <=> Enzyme N6-(lipoyl)lysine + NADH + H+ (R07618, EC 1.8.1.4). Catalysed by dihydrolipoyl dehydrogenase: lpdA (N1495_00245), lpdA (N1495_04455).
  Ethanol <=> Acetaldehyde. Ethanol + NAD+ <=> Acetaldehyde + NADH + H+ (R00754, EC 1.1.1.1). Catalysed by alcohol dehydrogenase, propanol-preferring: adhP (N1495_09510).
  D-Glucose => alpha-D-Glucose 6-phosphate. Protein N(pi)-phospho-L-histidine + D-Glucose <=> Protein histidine + alpha-D-Glucose 6-phosphate (R02738, EC 2.7.1.199). Catalysed by sugar PTS system EIIA component: N1495_02315; maltose/glucose PTS system EIICB component: N1495_02295.
  Salicin => Salicin 6-phosphate. Protein N(pi)-phospho-L-histidine + Salicin <=> Protein histidine + Salicin 6-phosphate (R04394, EC 2.7.1.-). Catalysed by sugar PTS system EIIA component: N1495_02315.
  Arbutin => Arbutin 6-phosphate. Protein N(pi)-phospho-L-histidine + Arbutin <=> Protein histidine + Arbutin 6-phosphate (R05132, EC 2.7.1.-). Catalysed by sugar PTS system EIIA component: N1495_02315.
